One subsystem of EMBL GEMs Colwellia aestuarii KCTC 12480, a genome-scale metabolic model of Colwellia aestuarii KCTC 12480: 22 reactions and 21 genes.
The model file names no subsystems; reactions are grouped by the subsystem or pathway that their identifiers have in BiGG, VMH, KEGG or MetaCyc, so a group may be only a fragment of its pathway.

1. 3-deoxy-D-arabino-heptulosonate 7-phosphate synthetase, EC 2.5.1.54
   D-Erythrose 4-phosphate + H2O + Phosphoenolpyruvate -> 2-Dehydro-3-deoxy-D-arabino-heptonate 7-phosphate + Phosphate  (cytosol)
   Genes: WP_077285997.1 or WP_077286383.1 or WP_077288377.1

2. 3-dehydroquinate synthase, EC 4.2.3.4
   2-Dehydro-3-deoxy-D-arabino-heptonate 7-phosphate -> 3-Dehydroquinate + Phosphate  (cytosol)
   Genes: WP_077287664.1

3. 3-dehydroquinate dehydratase, irreversible, EC 4.2.1.10
   3-Dehydroquinate -> 3-Dehydroshikimate + H2O  (cytosol)
   Genes: WP_077287769.1

4. Shikimate dehydrogenase, EC 1.1.1.282
   3-Dehydroshikimate + H+ + NADPH <-> NADP+ + Shikimate  (cytosol)
   Genes: WP_077284496.1

5. Shikimate kinase, EC 2.7.1.71
   ATP + Shikimate -> ADP + H+ + Shikimate 5-phosphate  (cytosol)
   Genes: WP_077287662.1

6. 3-phosphoshikimate 1-carboxyvinyltransferase, EC 2.5.1.19
   Phosphoenolpyruvate + Shikimate 5-phosphate <-> 5-O-(1-Carboxyvinyl)-3-phosphoshikimate + Phosphate  (cytosol)
   Genes: WP_077286737.1

7. Chorismate synthase, EC 4.2.3.5
   5-O-(1-Carboxyvinyl)-3-phosphoshikimate -> Chorismate + Phosphate  (cytosol)
   Genes: WP_077285818.1

8. Anthranilate synthase, EC 4.1.3.27
   Chorismate + L-Glutamine -> Anthranilate + L-Glutamate + H+ + Pyruvate  (cytosol)
   Genes: WP_077284828.1 and WP_077284897.1

9. Anthranilate phosphoribosyltransferase, EC 2.4.2.18
   Anthranilate + 5-Phospho-alpha-D-ribose 1-diphosphate -> Diphosphate + N-(5-Phospho-D-ribosyl)anthranilate  (cytosol)
   Genes: WP_077284828.1

10. Phosphoribosylanthranilate isomerase (irreversible), EC 5.3.1.24
   N-(5-Phospho-D-ribosyl)anthranilate -> 1-(2-Carboxyphenylamino)-1-deoxy-D-ribulose 5-phosphate  (cytosol)
   Genes: WP_077284827.1

11. Indole-3-glycerol-phosphate synthase, EC 4.1.1.48
   1-(2-Carboxyphenylamino)-1-deoxy-D-ribulose 5-phosphate + H+ -> C'-(3-Indolyl)-glycerol 3-phosphate + CO2 + H2O  (cytosol)
   Genes: WP_077284827.1

12. Tryptophan synthase (indoleglycerol phosphate), EC 4.2.1.20
   C'-(3-Indolyl)-glycerol 3-phosphate + L-Serine -> Glyceraldehyde 3-phosphate + H2O + L-Tryptophan  (cytosol)
   Genes: WP_077284825.1 and WP_077284826.1

13. Tryptophan synthase (indoleglycerol phosphate), EC 4.2.1.20
   C'-(3-Indolyl)-glycerol 3-phosphate -> Glyceraldehyde 3-phosphate + Indole  (cytosol)
   Genes: WP_077284825.1 and WP_077284826.1

14. Tryptophan synthase (indole), EC 4.2.1.20
   Indole + L-Serine -> H2O + L-Tryptophan  (cytosol)
   Genes: WP_077284825.1 and WP_077284826.1

15. Phenylalanine transaminase, EC 2.6.1.9
   2-Oxoglutarate + L-Phenylalanine <-> L-Glutamate + Phenylpyruvate  (cytosol)
   Genes: WP_077284270.1 or WP_077284316.1 or WP_077286223.1 or WP_077287759.1

16. Tyrosine transaminase, EC 2.6.1.1, 2.6.1.5, 2.6.1.57
   2-Oxoglutarate + L-Tyrosine <-> 3-(4-Hydroxyphenyl)pyruvate + L-Glutamate  (cytosol)
   Genes: WP_077284270.1 or WP_077286223.1 or WP_077287759.1

17. Indolepyruvate ferredoxin oxidoreductase (phenylpyvurate)
   CoA + Phenylpyruvate + Ferredoxin (oxidized form 4:2) <-> CO2 + H+ + Phenylacetyl-CoA + Ferredoxin (reduced form 4:2)  (cytosol)

18. Indolepyruvate ferredoxin oxidoreductase
   CoA + Indolepyruvate + Ferredoxin (oxidized form 4:2) <-> CO2 + H+ + Ferredoxin (reduced form 4:2) + S-2-(indol-3-yl)acetyl-CoA  (cytosol)

19. Chorismate mutase, EC 5.4.99.5
   Chorismate -> Prephenate  (cytosol)
   Genes: WP_077286263.1 or WP_077286275.1

20. Prephenate dehydrogenase, EC 1.3.1.12
   NAD+ + Prephenate -> 3-(4-Hydroxyphenyl)pyruvate + CO2 + NADH  (cytosol)
   Genes: WP_077286263.1

21. Prephenate dehydratase, EC 4.2.1.91
   H+ + Prephenate -> CO2 + H2O + Phenylpyruvate  (cytosol)
   Genes: WP_077286275.1

22. Indole 3 pyruvate decarboxylase, EC 4.1.1.74
   H+ + Indolepyruvate <-> CO2 + Indole 3 acetaldehyde  (cytosol)
   Genes: WP_077287187.1

Subsystem: Tyrosine, Tryptophan, and Phenylalanine Metabolism